Fatty acid biosynthesis - Methylovorus sp. MP688
KEGG pathway mep00061
Organism: Methylovorus sp. MP688 (Prokaryotes > Bacteria > Betaproteobacteria > Methylovorus)
The steps and any description are KEGG's general ones. This genome's genes are matched to them by orthology.
Class: Metabolism > Lipid metabolism

## Fatty acid biosynthesis, elongation (module M00083, complete in this genome)
(1) Acetyl-[acyl-carrier protein] + Malonyl-[acyl-carrier protein] => Acetoacetyl-[acp]. Acetyl-[acyl-carrier protein] + Malonyl-[acyl-carrier protein] <=> Acetoacetyl-[acp] + CO2 + Acyl-carrier protein (R04355, EC 2.3.1.179, 2.3.1.41). Catalysed by 3-oxoacyl-[acyl-carrier-protein] synthase I: fabB (MPQ_0909); 3-oxoacyl-[acyl-carrier-protein] synthase II: MPQ_1270, MPQ_1458.
(2) Acetoacetyl-[acp] <=> (3R)-3-Hydroxybutanoyl-[acyl-carrier protein]. (3R)-3-Hydroxybutanoyl-[acyl-carrier protein] + NADP+ <=> Acetoacetyl-[acp] + NADPH + H+ (R04533, EC 1.1.1.100). Catalysed by 3-oxoacyl-[acyl-carrier protein] reductase: MPQ_1460, MPQ_2424.
(3) (3R)-3-Hydroxybutanoyl-[acyl-carrier protein] <=> But-2-enoyl-[acyl-carrier protein]. (3R)-3-Hydroxybutanoyl-[acyl-carrier protein] <=> But-2-enoyl-[acyl-carrier protein] + H2O (R04428, EC 4.2.1.59). Catalysed by 3-hydroxyacyl-[acyl-carrier protein] dehydratase / trans-2-decenoyl-[acyl-carrier protein] isomerase: fabA (MPQ_0908); 3-hydroxyacyl-[acyl-carrier-protein] dehydratase: MPQ_1473.
(4) But-2-enoyl-[acyl-carrier protein] <=> Butyryl-[acp]. Butyryl-[acp] + NAD+ <=> But-2-enoyl-[acyl-carrier protein] + NADH + H+ (R04429, EC 1.3.1.9). Catalysed by enoyl-[acyl-carrier protein] reductase I: fabI (MPQ_1531). Alternatively: Butyryl-[acp] + NADP+ <=> But-2-enoyl-[acyl-carrier protein] + NADPH + H+ (R04430, EC 1.3.1.10). Catalysed by enoyl-[acyl-carrier protein] reductase I: fabI.
(5) Butyryl-[acp] + Malonyl-[acyl-carrier protein] => 3-Oxohexanoyl-[acp]. Butyryl-[acp] + Malonyl-[acyl-carrier protein] <=> 3-Oxohexanoyl-[acp] + CO2 + Acyl-carrier protein (R04952, EC 2.3.1.179, 2.3.1.41). Catalysed by 3-oxoacyl-[acyl-carrier-protein] synthase I: fabB; 3-oxoacyl-[acyl-carrier-protein] synthase II: MPQ_1270, MPQ_1458.
(6) 3-Oxohexanoyl-[acp] <=> (3R)-3-Hydroxyhexanoyl-[acyl-carrier protein]. (3R)-3-Hydroxyhexanoyl-[acyl-carrier protein] + NADP+ <=> 3-Oxohexanoyl-[acp] + NADPH + H+ (R04953, EC 1.1.1.100). Catalysed by 3-oxoacyl-[acyl-carrier protein] reductase: MPQ_1460, MPQ_2424.
(7) (3R)-3-Hydroxyhexanoyl-[acyl-carrier protein] <=> trans-Hex-2-enoyl-[acp]. (3R)-3-Hydroxyhexanoyl-[acyl-carrier protein] <=> trans-Hex-2-enoyl-[acp] + H2O (R04954, EC 4.2.1.59). Catalysed by 3-hydroxyacyl-[acyl-carrier protein] dehydratase / trans-2-decenoyl-[acyl-carrier protein] isomerase: fabA; 3-hydroxyacyl-[acyl-carrier-protein] dehydratase: MPQ_1473.
(8) trans-Hex-2-enoyl-[acp] <=> Hexanoyl-[acp]. Hexanoyl-[acp] + NAD+ <=> trans-Hex-2-enoyl-[acp] + NADH + H+ (R04955, EC 1.3.1.9). Catalysed by enoyl-[acyl-carrier protein] reductase I: fabI. Alternatively: Hexanoyl-[acp] + NADP+ <=> trans-Hex-2-enoyl-[acp] + NADPH + H+ (R04956, EC 1.3.1.10). Catalysed by enoyl-[acyl-carrier protein] reductase I: fabI.
(9) Hexanoyl-[acp] + Malonyl-[acyl-carrier protein] => 3-Oxooctanoyl-[acp]. Hexanoyl-[acp] + Malonyl-[acyl-carrier protein] <=> 3-Oxooctanoyl-[acp] + CO2 + Acyl-carrier protein (R04957, EC 2.3.1.179, 2.3.1.41). Catalysed by 3-oxoacyl-[acyl-carrier-protein] synthase I: fabB; 3-oxoacyl-[acyl-carrier-protein] synthase II: MPQ_1270, MPQ_1458.
(10) 3-Oxooctanoyl-[acp] <=> (3R)-3-Hydroxyoctanoyl-[acyl-carrier protein]. (3R)-3-Hydroxyoctanoyl-[acyl-carrier protein] + NADP+ <=> 3-Oxooctanoyl-[acp] + NADPH + H+ (R04536, EC 1.1.1.100). Catalysed by 3-oxoacyl-[acyl-carrier protein] reductase: MPQ_1460, MPQ_2424.
(11) (3R)-3-Hydroxyoctanoyl-[acyl-carrier protein] <=> trans-Oct-2-enoyl-[acp]. (3R)-3-Hydroxyoctanoyl-[acyl-carrier protein] <=> trans-Oct-2-enoyl-[acp] + H2O (R04537, EC 4.2.1.59). Catalysed by 3-hydroxyacyl-[acyl-carrier protein] dehydratase / trans-2-decenoyl-[acyl-carrier protein] isomerase: fabA; 3-hydroxyacyl-[acyl-carrier-protein] dehydratase: MPQ_1473.
(12) trans-Oct-2-enoyl-[acp] <=> Octanoyl-[acp]. Octanoyl-[acp] + NAD+ <=> trans-Oct-2-enoyl-[acp] + NADH + H+ (R04958, EC 1.3.1.9). Catalysed by enoyl-[acyl-carrier protein] reductase I: fabI. Alternatively: Octanoyl-[acp] + NADP+ <=> trans-Oct-2-enoyl-[acp] + NADPH + H+ (R04959, EC 1.3.1.10). Catalysed by enoyl-[acyl-carrier protein] reductase I: fabI.
(13) Octanoyl-[acp] + Malonyl-[acyl-carrier protein] => 3-Oxodecanoyl-[acp]. Octanoyl-[acp] + Malonyl-[acyl-carrier protein] <=> 3-Oxodecanoyl-[acp] + CO2 + Acyl-carrier protein (R04960, EC 2.3.1.179, 2.3.1.41). Catalysed by 3-oxoacyl-[acyl-carrier-protein] synthase I: fabB; 3-oxoacyl-[acyl-carrier-protein] synthase II: MPQ_1270, MPQ_1458.
(14) 3-Oxodecanoyl-[acp] <=> (3R)-3-Hydroxydecanoyl-[acyl-carrier protein]. (3R)-3-Hydroxydecanoyl-[acyl-carrier protein] + NADP+ <=> 3-Oxodecanoyl-[acp] + NADPH (R04534, EC 1.1.1.100). Catalysed by 3-oxoacyl-[acyl-carrier protein] reductase: MPQ_1460, MPQ_2424.
(15) (3R)-3-Hydroxydecanoyl-[acyl-carrier protein] <=> trans-Dec-2-enoyl-[acp]. (3R)-3-Hydroxydecanoyl-[acyl-carrier protein] <=> trans-Dec-2-enoyl-[acp] + H2O (R04535, EC 4.2.1.59). Catalysed by 3-hydroxyacyl-[acyl-carrier protein] dehydratase / trans-2-decenoyl-[acyl-carrier protein] isomerase: fabA; 3-hydroxyacyl-[acyl-carrier-protein] dehydratase: MPQ_1473.
(16) trans-Dec-2-enoyl-[acp] <=> Decanoyl-[acp]. Decanoyl-[acp] + NAD+ <=> trans-Dec-2-enoyl-[acp] + NADH + H+ (R04961, EC 1.3.1.9). Catalysed by enoyl-[acyl-carrier protein] reductase I: fabI. Alternatively: Decanoyl-[acp] + NADP+ <=> trans-Dec-2-enoyl-[acp] + NADPH + H+ (R04962, EC 1.3.1.10). Catalysed by enoyl-[acyl-carrier protein] reductase I: fabI.
(17) Decanoyl-[acp] + Malonyl-[acyl-carrier protein] => 3-Oxododecanoyl-[acp]. Decanoyl-[acp] + Malonyl-[acyl-carrier protein] <=> 3-Oxododecanoyl-[acp] + CO2 + Acyl-carrier protein (R04963, EC 2.3.1.179, 2.3.1.41). Catalysed by 3-oxoacyl-[acyl-carrier-protein] synthase I: fabB; 3-oxoacyl-[acyl-carrier-protein] synthase II: MPQ_1270, MPQ_1458.
(18) 3-Oxododecanoyl-[acp] <=> (3R)-3-Hydroxydodecanoyl-[acyl-carrier protein]. (3R)-3-Hydroxydodecanoyl-[acyl-carrier protein] + NADP+ <=> 3-Oxododecanoyl-[acp] + NADPH + H+ (R04964, EC 1.1.1.100). Catalysed by 3-oxoacyl-[acyl-carrier protein] reductase: MPQ_1460, MPQ_2424.
(19) (3R)-3-Hydroxydodecanoyl-[acyl-carrier protein] <=> trans-Dodec-2-enoyl-[acp]. (3R)-3-Hydroxydodecanoyl-[acyl-carrier protein] <=> trans-Dodec-2-enoyl-[acp] + H2O (R04965, EC 4.2.1.59). Catalysed by 3-hydroxyacyl-[acyl-carrier protein] dehydratase / trans-2-decenoyl-[acyl-carrier protein] isomerase: fabA; 3-hydroxyacyl-[acyl-carrier-protein] dehydratase: MPQ_1473.
(20) trans-Dodec-2-enoyl-[acp] <=> Dodecanoyl-[acyl-carrier protein]. Dodecanoyl-[acyl-carrier protein] + NAD+ <=> trans-Dodec-2-enoyl-[acp] + NADH + H+ (R04724, EC 1.3.1.9). Catalysed by enoyl-[acyl-carrier protein] reductase I: fabI. Alternatively: Dodecanoyl-[acyl-carrier protein] + NADP+ <=> trans-Dodec-2-enoyl-[acp] + NADPH + H+ (R04725, EC 1.3.1.10). Catalysed by enoyl-[acyl-carrier protein] reductase I: fabI.
(21) Dodecanoyl-[acyl-carrier protein] + Malonyl-[acyl-carrier protein] => 3-Oxotetradecanoyl-[acp]. Dodecanoyl-[acyl-carrier protein] + Malonyl-[acyl-carrier protein] <=> 3-Oxotetradecanoyl-[acp] + CO2 + Acyl-carrier protein (R04726, EC 2.3.1.179, 2.3.1.41). Catalysed by 3-oxoacyl-[acyl-carrier-protein] synthase I: fabB; 3-oxoacyl-[acyl-carrier-protein] synthase II: MPQ_1270, MPQ_1458.
(22) 3-Oxotetradecanoyl-[acp] <=> (3R)-3-Hydroxytetradecanoyl-[acyl-carrier protein]. (3R)-3-Hydroxytetradecanoyl-[acyl-carrier protein] + NADP+ <=> 3-Oxotetradecanoyl-[acp] + NADPH + H+ (R04566, EC 1.1.1.100). Catalysed by 3-oxoacyl-[acyl-carrier protein] reductase: MPQ_1460, MPQ_2424.
(23) (3R)-3-Hydroxytetradecanoyl-[acyl-carrier protein] <=> trans-Tetradec-2-enoyl-[acp]. (3R)-3-Hydroxytetradecanoyl-[acyl-carrier protein] <=> trans-Tetradec-2-enoyl-[acp] + H2O (R04568, EC 4.2.1.59). Catalysed by 3-hydroxyacyl-[acyl-carrier protein] dehydratase / trans-2-decenoyl-[acyl-carrier protein] isomerase: fabA; 3-hydroxyacyl-[acyl-carrier-protein] dehydratase: MPQ_1473.
(24) trans-Tetradec-2-enoyl-[acp] <=> Tetradecanoyl-[acp]. Tetradecanoyl-[acp] + NAD+ <=> trans-Tetradec-2-enoyl-[acp] + NADH + H+ (R04966, EC 1.3.1.9). Catalysed by enoyl-[acyl-carrier protein] reductase I: fabI. Alternatively: Tetradecanoyl-[acp] + NADP+ <=> trans-Tetradec-2-enoyl-[acp] + NADPH + H+ (R04967, EC 1.3.1.10). Catalysed by enoyl-[acyl-carrier protein] reductase I: fabI.
(25) Tetradecanoyl-[acp] + Malonyl-[acyl-carrier protein] => 3-Oxohexadecanoyl-[acp]. Tetradecanoyl-[acp] + Malonyl-[acyl-carrier protein] <=> 3-Oxohexadecanoyl-[acp] + CO2 + Acyl-carrier protein (R04968, EC 2.3.1.179, 2.3.1.41). Catalysed by 3-oxoacyl-[acyl-carrier-protein] synthase I: fabB; 3-oxoacyl-[acyl-carrier-protein] synthase II: MPQ_1270, MPQ_1458.
(26) 3-Oxohexadecanoyl-[acp] <=> (3R)-3-Hydroxypalmitoyl-[acyl-carrier protein]. (3R)-3-Hydroxypalmitoyl-[acyl-carrier protein] + NADP+ <=> 3-Oxohexadecanoyl-[acp] + NADPH + H+ (R04543, EC 1.1.1.100). Catalysed by 3-oxoacyl-[acyl-carrier protein] reductase: MPQ_1460, MPQ_2424.
(27) (3R)-3-Hydroxypalmitoyl-[acyl-carrier protein] <=> trans-Hexadec-2-enoyl-[acp]. (3R)-3-Hydroxypalmitoyl-[acyl-carrier protein] <=> trans-Hexadec-2-enoyl-[acp] + H2O (R04544, EC 4.2.1.59). Catalysed by 3-hydroxyacyl-[acyl-carrier protein] dehydratase / trans-2-decenoyl-[acyl-carrier protein] isomerase: fabA; 3-hydroxyacyl-[acyl-carrier-protein] dehydratase: MPQ_1473.
(28) trans-Hexadec-2-enoyl-[acp] <=> Hexadecanoyl-[acp]. Hexadecanoyl-[acp] + NAD+ <=> trans-Hexadec-2-enoyl-[acp] + NADH + H+ (R04969, EC 1.3.1.9). Catalysed by enoyl-[acyl-carrier protein] reductase I: fabI. Alternatively: Hexadecanoyl-[acp] + NADP+ <=> trans-Hexadec-2-enoyl-[acp] + NADPH + H+ (R04970, EC 1.3.1.10). Catalysed by enoyl-[acyl-carrier protein] reductase I: fabI.

## Fatty acid biosynthesis, initiation (module M00082, complete in this genome)
(1) Acetyl-CoA <=> Malonyl-CoA. ATP + Acetyl-CoA + HCO3- <=> ADP + Orthophosphate + Malonyl-CoA (R00742, EC 6.4.1.2). Catalysed by acetyl-CoA carboxylase, biotin carboxylase subunit: accC (MPQ_0023); acetyl-CoA carboxylase carboxyl transferase subunit alpha: accA (MPQ_1749); acetyl-CoA carboxylase carboxyl transferase subunit beta: accD (MPQ_1609); acetyl-CoA carboxylase biotin carboxyl carrier protein: accB (MPQ_0024).
(2) Malonyl-CoA => Malonyl-[acyl-carrier protein]. Malonyl-CoA + Acyl-carrier protein <=> CoA + Malonyl-[acyl-carrier protein] (R01626, EC 2.3.1.39). Catalysed by [acyl-carrier-protein] S-malonyltransferase: fabD (MPQ_1461).
(3) From the substrate of step 1: Acetyl-CoA => Acetyl-[acyl-carrier protein]. Reaction R01624. No gene is listed for this step.
(4) Acetyl-[acyl-carrier protein] + Malonyl-[acyl-carrier protein] => Acetoacetyl-[acp]. Reaction R04355 (fabB, MPQ_1270, MPQ_1458), as in step 1 of module M00083.
Alternative to steps 3-4: Acetyl-CoA + Malonyl-[acyl-carrier protein] => Acetoacetyl-[acp]. Acetyl-CoA + Malonyl-[acyl-carrier protein] <=> Acetoacetyl-[acp] + CoA + CO2 (R10707, EC 2.3.1.180). Catalysed by 3-oxoacyl-[acyl-carrier-protein] synthase III: fabH (MPQ_1462), MPQ_2729.

## Further reactions
Hexadecanoic acid => Palmitoyl-CoA. ATP + Hexadecanoic acid + CoA <=> AMP + Palmitoyl-CoA + Diphosphate (R01280, EC 6.2.1.3). Catalysed by long-chain-fatty-acid---CoA ligase: fAA1 (MPQ_1962), MPQ_2559.
Acyl-[acyl-carrier protein] + Malonyl-[acyl-carrier protein] => 3-Oxoacyl-[acyl-carrier protein]. Acyl-[acyl-carrier protein] + Malonyl-[acyl-carrier protein] <=> 3-Oxoacyl-[acyl-carrier protein] + CO2 + Acyl-carrier protein (R02768, EC 2.3.1.179, 2.3.1.41). Catalysed by 3-oxoacyl-[acyl-carrier-protein] synthase I: fabB; 3-oxoacyl-[acyl-carrier-protein] synthase II: MPQ_1270, MPQ_1458.
3-Oxoacyl-[acyl-carrier protein] <=> (3R)-3-Hydroxyacyl-[acyl-carrier protein]. (3R)-3-Hydroxyacyl-[acyl-carrier protein] + NADP+ <=> 3-Oxoacyl-[acyl-carrier protein] + NADPH + H+ (R02767, EC 1.1.1.100). Catalysed by 3-oxoacyl-[acyl-carrier protein] reductase: MPQ_1460, MPQ_2424.
(3R)-3-Hydroxyacyl-[acyl-carrier protein] <=> trans-2,3-Dehydroacyl-[acyl-carrier protein]. (3R)-3-Hydroxyacyl-[acyl-carrier protein] <=> trans-2,3-Dehydroacyl-[acyl-carrier protein] + H2O (R10208, EC 4.2.1.59). Catalysed by 3-hydroxyacyl-[acyl-carrier protein] dehydratase / trans-2-decenoyl-[acyl-carrier protein] isomerase: fabA; 3-hydroxyacyl-[acyl-carrier-protein] dehydratase: MPQ_1473.
trans-2,3-Dehydroacyl-[acyl-carrier protein] <=> Acyl-[acyl-carrier protein]. Acyl-[acyl-carrier protein] + NAD+ <=> trans-2,3-Dehydroacyl-[acyl-carrier protein] + NADH + H+ (R01403, EC 1.3.1.9). Catalysed by enoyl-[acyl-carrier protein] reductase I: fabI.
trans-2,3-Dehydroacyl-[acyl-carrier protein] <=> Acyl-[acyl-carrier protein]. Acyl-[acyl-carrier protein] + NADP+ <=> trans-2,3-Dehydroacyl-[acyl-carrier protein] + NADPH + H+ (R01404, EC 1.3.1.10). Catalysed by enoyl-[acyl-carrier protein] reductase I: fabI.
Hexadecanoyl-[acp] + Malonyl-[acyl-carrier protein] => 3-Oxostearoyl-[acp]. Hexadecanoyl-[acp] + Malonyl-[acyl-carrier protein] <=> 3-Oxostearoyl-[acp] + Acyl-carrier protein + CO2 (R07762, EC 2.3.1.179, 2.3.1.41). Catalysed by 3-oxoacyl-[acyl-carrier-protein] synthase I: fabB; 3-oxoacyl-[acyl-carrier-protein] synthase II: MPQ_1270, MPQ_1458.
3-Oxostearoyl-[acp] <=> (3R)-3-Hydroxyoctadecanoyl-[acyl-carrier protein]. 3-Oxostearoyl-[acp] + NADPH + H+ <=> (3R)-3-Hydroxyoctadecanoyl-[acyl-carrier protein] + NADP+ (R07763, EC 1.1.1.100). Catalysed by 3-oxoacyl-[acyl-carrier protein] reductase: MPQ_1460, MPQ_2424.
(3R)-3-Hydroxyoctadecanoyl-[acyl-carrier protein] <=> (2E)-Octadecenoyl-[acp]. (3R)-3-Hydroxyoctadecanoyl-[acyl-carrier protein] <=> (2E)-Octadecenoyl-[acp] + H2O (R07764, EC 2.3.1.-, 4.2.1.-). Catalysed by 3-hydroxyacyl-[acyl-carrier-protein] dehydratase: MPQ_1473.
(2E)-Octadecenoyl-[acp] <=> Octadecanoyl-[acyl-carrier protein]. (2E)-Octadecenoyl-[acp] + NADH + H+ <=> Octadecanoyl-[acyl-carrier protein] + NAD+ (R07765, EC 1.3.1.9). Catalysed by enoyl-[acyl-carrier protein] reductase I: fabI.
trans-Dec-2-enoyl-[acp] <=> cis-Dec-3-enoyl-[acp] (R07639, EC 5.3.3.14). Catalysed by 3-hydroxyacyl-[acyl-carrier protein] dehydratase / trans-2-decenoyl-[acyl-carrier protein] isomerase: fabA.
Long-chain fatty acid => Long-chain acyl-CoA. ATP + Long-chain fatty acid + CoA <=> AMP + Diphosphate + Long-chain acyl-CoA (R00390, EC 6.2.1.3). Catalysed by long-chain-fatty-acid---CoA ligase: fAA1, MPQ_2559.

## Other genes on the map
acpP (MPQ_1271): phosphopantetheine-binding protein [K02078]
MPQ_1459: acyl carrier protein [K02078]

## Modules complete in this genome
beta-Oxidation, acyl-CoA synthesis (M00086)
Fatty acid biosynthesis, initiation (M00082)
Fatty acid biosynthesis, elongation (M00083)
